Organism: Ustilago trichophora. Proteins placed by automatic annotation (unreviewed entries).

Other members. Genes: UTRI_01643 (A0A5C3DXH2), UTRI_02024_B (A0A5C3DY66), UTRI_02024 (A0A5C3E1F9), UTRI_01643_B (A0A5C3E4W2)

Pathway: L-arabinan degradation (glycan metabolism) in Ustilago trichophora.
